Organism: Schizosaccharomyces pombe

Inferred computationally, by protein orthology, from the curated human pathway; names of forms and residue numbers follow that pathway's proteins.

Steps (the source gives no order):

Step 1: Activation of Cdc25C
Inputs: cdc25(1-473) + ATP
Outputs: phospho-cdc25(1-473) {O-phospho-L-serine at 198} + ADP
Takes place in: cytosol
Catalysed by: p-T210-PLK1 (plo1), protein serine/threonine kinase activity (EC 2.7.11.-)
Where:
  p-T210-PLK1 (plo1): with O-phospho-L-threonine at 210
References, PMID: 11897663, 8703070, 11408585
Leads on, in another pathway, to: Translocation of Cdc25 to the nucleus; Translocation of active Cdc25C to the nucleus

Step 2: Inactivation of Myt1 kinase
Inputs: ATP + Homologues of PKMYT1
Outputs: ADP + Homologues of p-PKMYT1
Takes place in: nucleoplasm
Catalysed by: p-T210-PLK1 (plo1), protein serine/threonine kinase activity (EC 2.7.11.-)
Where:
  Homologues of PKMYT1 = any of PKMYT1 (wee1), PKMYT1 (mik1)
  Homologues of p-PKMYT1 = any of p-PKMYT1 (wee1), p-PKMYT1 (mik1)
  p-PKMYT1 (wee1): with phosphorylated residue
  p-PKMYT1 (mik1): with phosphorylated residue
References, PMID: 15692562, 12738781
Follows, from another pathway: Cytosolic PLK1 translocates to the nucleus

Participating genes (4): cdc25, mik1, plo1, wee1

Name of the pathway: Polo-like kinase mediated events
Reactome R-SPO-156711; GO: regulation of cell cycle (GO:0051726)

Parent pathway: G2/M Transition

References, PMID: 15070733, 15654331, 23109430, 15692562, 22391450, 19160488